Triacylglycerol biosynthesis in Rhodococcus spelaei

Class: Glycerolipid metabolism. Proteins placed by automatic annotation (unreviewed entries).

Member: diacylglycerol O-acyltransferase (EC 2.3.1.20). Genes: FK531_20245 (A0A541B0D0), FK531_19600 (A0A541B190), FK531_17480 (A0A541B1V9), FK531_13065 (A0A541B8T1), FK531_13600 (A0A541B920), FK531_04345 (A0A541BNM5), FK531_04805 (A0A541BNU4)
  an acyl-CoA + a 1,2-diacyl-sn-glycerol = a triacyl-sn-glycerol + CoA [RHEA:10868]
